A KEGG organism pathway
Organism: Streptomyces spectabilis (Prokaryotes > Bacteria > Actinomycetota > Streptomyces)
Genes are placed on KEGG's reference pathway by orthology. The organism may not use every step.

Reactions:
Chorismate <=> Isochorismate (R01717, EC 5.4.4.2). Catalysed by isochorismate synthase: dhbC (CP982_03930).
(2S,3S)-2,3-Dihydro-2,3-dihydroxybenzoate => 2,3-Dihydroxybenzoate. (2S,3S)-2,3-Dihydro-2,3-dihydroxybenzoate + NAD+ <=> 2,3-Dihydroxybenzoate + NADH + H+ (R01505, EC 1.3.1.28). Catalysed by 2,3-dihydro-2,3-dihydroxybenzoate dehydrogenase: CP982_03935, CP982_28285.
2,3-Dihydroxybenzoate => Enterochelin. 6 ATP + 3 2,3-Dihydroxybenzoate + 3 L-Serine <=> Enterochelin + 6 AMP + 6 Diphosphate (R07644, EC 6.3.2.14). Catalysed by enterobactin synthetase component D / holo-[acyl-carrier protein] synthase: CP982_06965; 2,3-dihydroxybenzoate---[aryl-carrier protein] ligase: CP982_03925.

Other genes on the map:
/: holo-[acyl-carrier protein] synthase [EC:6.3.2.14 2.7.8.7]

This pathway is Biosynthesis of siderophore group nonribosomal peptides - Streptomyces spectabilis.
KEGG pathway sspb01053
Class: Metabolism > Metabolism of terpenoids and polyketides
